RNA biosynthesis > RNA polymerase I-dependent transcription > basal transcription factor (TFIa/RRN3)
Elaeis guineensis, MapMan bin assignment (PLAZA 5.0)

Identifier: 15.2.1
Parent bin: RNA biosynthesis > RNA polymerase I-dependent transcription

Genes assigned to this bin (2):
- p5.00_sc00096_p0019
- p5.00_sc00020_p0151
